Pathway: Sulfoquinovose metabolism - Bradyrhizobium arachidis
KEGG pathway barh00566
Organism: Bradyrhizobium arachidis (Prokaryotes > Bacteria > Alphaproteobacteria > Bradyrhizobium)
Projected from a reference pathway through KEGG orthologs, so not all of it need apply to this organism.

[Reactions]
* 6-Deoxy-6-sulfo-D-fructose => 6-Deoxy-6-sulfo-D-fructose 1-phosphate. ATP + 6-Deoxy-6-sulfo-D-fructose <=> ADP + 6-Deoxy-6-sulfo-D-fructose 1-phosphate (R10970, EC 2.7.1.184). Catalysed by sulfofructose kinase: WN72_03730, WN72_18540.
* (2R)-3-Sulfolactate <=> 3-Sulfopyruvate. (2R)-3-Sulfolactate + NAD+ <=> 3-Sulfopyruvate + NADH + H+ (R07136, EC 1.1.1.37). Catalysed by malate dehydrogenase: mdh (WN72_02010).
